# External stimuli response > light > red/far red light > phytochrome-mediated agravitropism

Organism: Oryza alta
Source: MapMan bin assignment (PLAZA 5.0)

External stimuli response > light > red/far red light > phytochrome-mediated agravitropism > regulator (GIL1) (2):
- GWHGAZTO027404
- GWHGAZTO077286

Identifier: 26.1.1.8
Parent bin: External stimuli response > light > red/far red light
Child terms with annotated genes: External stimuli response > light > red/far red light > phytochrome-mediated agravitropism > regulator (GIL1) (2)
